Citrate cycle (TCA cycle) - Kaistella antarctica
KEGG pathway cant00020
Organism: Kaistella antarctica (Prokaryotes > Bacteria > Bacteroidota > Kaistella)
The steps and any description are KEGG's general ones. This genome's genes are matched to them by orthology.
Only part of this genome's gene assignments is listed here.
Class: Metabolism > Carbohydrate metabolism

Citrate cycle, second carbon oxidation, 2-oxoglutarate => oxaloacetate (module M00011, complete in this genome)
Step 1: 2-Oxoglutarate + Enzyme N6-(lipoyl)lysine => [Dihydrolipoyllysine-residue succinyltransferase] S-succinyldihydrolipoyllysine. 2-Oxoglutarate + Thiamin diphosphate <=> 3-Carboxy-1-hydroxypropyl-ThPP + CO2 (R00621, EC 1.2.4.2). Catalysed by 2-oxoglutarate dehydrogenase E1 component: sucA (NCTC13489_00241). Then: 3-Carboxy-1-hydroxypropyl-ThPP + Enzyme N6-(lipoyl)lysine <=> [Dihydrolipoyllysine-residue succinyltransferase] S-succinyldihydrolipoyllysine + Thiamin diphosphate (R03316, EC 1.2.4.2). Catalysed by 2-oxoglutarate dehydrogenase E1 component: sucA. Alternatively: 2-Oxoglutarate + Enzyme N6-(lipoyl)lysine <=> [Dihydrolipoyllysine-residue succinyltransferase] S-succinyldihydrolipoyllysine + CO2 (R01700, EC 1.2.4.2). Catalysed by 2-oxoglutarate dehydrogenase E1 component: sucA.
Step 2: [Dihydrolipoyllysine-residue succinyltransferase] S-succinyldihydrolipoyllysine <=> Succinyl-CoA + Enzyme N6-(dihydrolipoyl)lysine. Succinyl-CoA + Enzyme N6-(dihydrolipoyl)lysine <=> CoA + [Dihydrolipoyllysine-residue succinyltransferase] S-succinyldihydrolipoyllysine (R02570, EC 2.3.1.61). Catalysed by 2-oxoglutarate dehydrogenase E2 component (dihydrolipoamide succinyltransferase): sucB (NCTC13489_00242), pdhC_2 (NCTC13489_00896).
Step 3: Enzyme N6-(dihydrolipoyl)lysine <=> Enzyme N6-(lipoyl)lysine. Enzyme N6-(dihydrolipoyl)lysine + NAD+ <=> Enzyme N6-(lipoyl)lysine + NADH + H+ (R07618, EC 1.8.1.4). Catalysed by dihydrolipoyl dehydrogenase: pdhD (NCTC13489_00438), NCTC13489_00616.
Step 4: Succinyl-CoA <=> Succinate. ATP + Succinate + CoA <=> ADP + Orthophosphate + Succinyl-CoA (R00405, EC 6.2.1.5). Catalysed by succinyl-CoA synthetase alpha subunit: sucD (NCTC13489_01502); succinyl-CoA synthetase beta subunit: sucC (NCTC13489_02522).
Step 5: Succinate <=> Fumarate. Quinone + Succinate <=> Hydroquinone + Fumarate (R02164, EC 1.3.5.1). Catalysed by succinate dehydrogenase flavoprotein subunit: frdA_1 (NCTC13489_01397), frdA_2 (NCTC13489_02582); succinate dehydrogenase iron-sulfur subunit: frdB_1 (NCTC13489_01398), frdB_2 (NCTC13489_02583).
Step 6: Fumarate <=> (S)-Malate. (S)-Malate <=> Fumarate + H2O (R01082, EC 4.2.1.2). Catalysed by fumarate hydratase, class I: fumA (NCTC13489_02283); fumarate hydratase, class II: fumC (NCTC13489_02285).
Step 7: (S)-Malate => Oxaloacetate. (S)-Malate + NAD+ <=> Oxaloacetate + NADH + H+ (R00342, EC 1.1.1.37). Catalysed by malate dehydrogenase: mdh (NCTC13489_02732). Alternatively: (S)-Malate + Quinone <=> Oxaloacetate + Hydroquinone (R00361, EC 1.1.5.4). Catalysed by malate dehydrogenase (quinone): mqo (NCTC13489_01047).

Citrate cycle, first carbon oxidation, oxaloacetate => 2-oxoglutarate (module M00010, complete in this genome)
Step 1: Oxaloacetate + Acetyl-CoA <=> Citrate. Citrate + CoA <=> Acetyl-CoA + H2O + Oxaloacetate (R00351, EC 2.3.3.1). Catalysed by citrate synthase: gltA2 (NCTC13489_02564).
Step 2: Citrate <=> Isocitrate. Citrate <=> cis-Aconitate + H2O (R01325, EC 4.2.1.3). Catalysed by aconitate hydratase A / 2-methylisocitrate dehydratase: acn (NCTC13489_02384). Then: Isocitrate <=> cis-Aconitate + H2O (R01900, EC 4.2.1.3). Catalysed by aconitate hydratase A / 2-methylisocitrate dehydratase: acn. Alternatively: Citrate <=> Isocitrate (R01324, EC 4.2.1.3). Catalysed by aconitate hydratase A / 2-methylisocitrate dehydratase: acn.
Step 3: Isocitrate => 2-Oxoglutarate. Isocitrate + NADP+ <=> Oxalosuccinate + NADPH + H+ (R01899, EC 1.1.1.42). Catalysed by isocitrate dehydrogenase: icd (NCTC13489_00564). Then: Oxalosuccinate <=> 2-Oxoglutarate + CO2 (R00268, EC 1.1.1.42). Catalysed by isocitrate dehydrogenase: icd. Alternatively: Isocitrate + NADP+ <=> 2-Oxoglutarate + CO2 + NADPH + H+ (R00267, EC 1.1.1.42). Catalysed by isocitrate dehydrogenase: icd.

Pyruvate oxidation, pyruvate => acetyl-CoA (module M00307, complete in this genome)
Step 1: Pyruvate + Thiamin diphosphate => 2-(alpha-Hydroxyethyl)thiamine diphosphate. Pyruvate + Thiamin diphosphate <=> 2-(alpha-Hydroxyethyl)thiamine diphosphate + CO2 (R00014, EC 1.2.4.1). Catalysed by pyruvate dehydrogenase E1 component subunit alpha: acoA (NCTC13489_00811); pyruvate dehydrogenase E1 component subunit beta: bfmBAB_2 (NCTC13489_01166).
Step 2: 2-(alpha-Hydroxyethyl)thiamine diphosphate + Enzyme N6-(lipoyl)lysine <=> [Dihydrolipoyllysine-residue acetyltransferase] S-acetyldihydrolipoyllysine + Thiamin diphosphate (R03270, EC 1.2.4.1). Catalysed by pyruvate dehydrogenase E1 component subunit alpha: acoA; pyruvate dehydrogenase E1 component subunit beta: bfmBAB_2.
Step 3: [Dihydrolipoyllysine-residue acetyltransferase] S-acetyldihydrolipoyllysine <=> Acetyl-CoA + Enzyme N6-(dihydrolipoyl)lysine. Acetyl-CoA + Enzyme N6-(dihydrolipoyl)lysine <=> CoA + [Dihydrolipoyllysine-residue acetyltransferase] S-acetyldihydrolipoyllysine (R02569, EC 2.3.1.12). Catalysed by pyruvate dehydrogenase E2 component (dihydrolipoyllysine-residue acetyltransferase): pdhC_1 (NCTC13489_00810).
- Alternative to steps 1-3: Pyruvate => Acetyl-CoA. Pyruvate + CoA + NAD+ <=> Acetyl-CoA + CO2 + NADH + H+ (R00209, EC 1.2.1.104). Catalysed by pyruvate dehydrogenase E1 component subunit alpha: acoA; pyruvate dehydrogenase E1 component subunit beta: bfmBAB_2; dihydrolipoyl dehydrogenase: pdhD, NCTC13489_00616; pyruvate dehydrogenase E2 component (dihydrolipoyllysine-residue acetyltransferase): pdhC_1.
Step 4: Enzyme N6-(dihydrolipoyl)lysine <=> Enzyme N6-(lipoyl)lysine. Reaction R07618 (pdhD, NCTC13489_00616), as in step 3 of module M00011.

Further reactions
- Oxaloacetate => Phosphoenolpyruvate. ATP + Oxaloacetate <=> ADP + Phosphoenolpyruvate + CO2 (R00341, EC 4.1.1.49). Catalysed by phosphoenolpyruvate carboxykinase (ATP): pckA (NCTC13489_01859).

Modules complete in this genome
- Citrate cycle, first carbon oxidation, oxaloacetate => 2-oxoglutarate (M00010)
- Citrate cycle, second carbon oxidation, 2-oxoglutarate => oxaloacetate (M00011)
- Gluconeogenesis, oxaloacetate => fructose-6P (M00003)
- Pyruvate oxidation, pyruvate => acetyl-CoA (M00307)
